Biotin biosynthesis in Sulfurimonas denitrificans DSM 1251

Class: Cofactor biosynthesis. Proteins placed by automatic annotation (unreviewed entries).

Sub-pathway: 7,8-diaminononanoate from 8-amino-7-oxononanoate (SAM route)
Step 1 of 1: adenosylmethionine--8-amino-7-oxononanoate transaminase (EC 2.6.1.62). Genes: bioA (Suden_1290, Q30R13)
  (8S)-8-amino-7-oxononanoate + S-adenosyl-L-methionine = S-adenosyl-4-methylsulfanyl-2-oxobutanoate + (7R,8S)-7,8-diammoniononanoate [RHEA:16861]

Sub-pathway: biotin from 7,8-diaminononanoate
Step 1 of 2: dethiobiotin synthase (EC 6.3.3.3). Genes: bioD (Suden_0460, Q30TE0)
  (7R,8S)-7,8-diammoniononanoate + CO2 + ATP = (4R,5S)-dethiobiotin + ADP + phosphate + 3 H(+) [RHEA:15805]
  (7R,8S)-8-amino-7-(carboxyamino)nonanoate + ATP = (4R,5S)-dethiobiotin + ADP + phosphate + H(+) [RHEA:63684]
